EMBL GEMs Riemerella anatipestifer ATCC 11845 DSM 15868: Glycerophospholipid metabolism
Organism: Riemerella anatipestifer ATCC 11845 DSM 15868
61 reactions and 6 genes.
The model file names no subsystems; reactions are grouped by the subsystem or pathway that their identifiers have in BiGG, VMH, KEGG or MetaCyc, so a group may be only a fragment of its pathway.

1. 2-acyl-glycerophospho-glycerol acyltransferase (n-C12:0) (2AGPGAT120)
   2-Acyl-sn-glycero-3-phosphoglycerol (n-C12:0) + ATP + Dodecanoate (n-C12:0) => AMP + Phosphatidylglycerol (didodecanoyl, n-C12:0) + Diphosphate  (cytosol)

2. 2-acyl-glycerophospho-glycerol acyltransferase (n-C14:0) (2AGPGAT140)
   2-Acyl-sn-glycero-3-phosphoglycerol (n-C14:0) + ATP + Tetradecanoate (n-C14:0) => AMP + Phosphatidylglycerol (ditetradecanoyl, n-C14:0) + Diphosphate  (cytosol)

3. 2-acyl-glycerophospho-glycerol acyltransferase (n-C16:0) (2AGPGAT160)
   2-Acyl-sn-glycero-3-phosphoglycerol (n-C16:0) + ATP + Hexadecanoate (n-C16:0) => AMP + Phosphatidylglycerol (dihexadecanoyl, n-C16:0) + Diphosphate  (cytosol)

4. 2-acyl-glycerophospho-glycerol acyltransferase (n-C18:0) (2AGPGAT180)
   2-Acyl-sn-glycero-3-phosphoglycerol (n-C18:0) + ATP + Octadecanoate (n-C18:0) => AMP + Phosphatidylglycerol (dioctadecanoyl, n-C18:0) + Diphosphate  (cytosol)

5. Diacylglycerol kinase (n-C16:1) (DAGK161)
   1,2-Diacyl-sn-glycerol (dihexadec-9-enoyl, n-C16:1) + ATP => ADP + H+ + 1,2-dihexadec-9-enoyl-sn-glycerol 3-phosphate  (cytosol)

6. CDP-diacylglycerol synthetase (n-C16:1) (DASYN161), EC 2.7.7.41
   CTP + H+ + 1,2-dihexadec-9-enoyl-sn-glycerol 3-phosphate => CDP-1,2-dihexadec-9-enoylglycerol + Diphosphate  (cytosol)
   Genes: RIEAN_RS05090 [WP_004917128_1] or RIEAN_RS05405 [WP_004917589_1]

7. Phosphatidylserine syntase (n-C16:1) (PSSA161), EC 2.7.8.8
   CDP-1,2-dihexadec-9-enoylglycerol + L-Serine => CMP + H+ + Phosphatidylserine (dihexadec-9-enoyl, n-C16:1)  (cytosol)
   Genes: RIEAN_RS02735 [WP_013446836_1]

8. Phosphatidylserine decarboxylase (n-C16:1) (PSD161), EC 4.1.1.65
   H+ + Phosphatidylserine (dihexadec-9-enoyl, n-C16:1) => CO2 + Phosphatidylethanolamine (dihexadec-9enoyl, n-C16:1)  (cytosol)
   Genes: RIEAN_RS05400 [WP_004917590_1]

9. Diacylglycerol kinase (n-C18:1) (DAGK181)
   1,2-Diacyl-sn-glycerol (dioctadec-11-enoyl, n-C18:1) + ATP => ADP + H+ + 1,2-dioctadec-11-enoyl-sn-glycerol 3-phosphate  (cytosol)

10. CDP-diacylglycerol synthetase (n-C18:1) (DASYN181), EC 2.7.7.41
   CTP + H+ + 1,2-dioctadec-11-enoyl-sn-glycerol 3-phosphate => CDP-1,2-dioctadec-11-enoylglycerol + Diphosphate  (cytosol)
   Genes: RIEAN_RS05090 [WP_004917128_1] or RIEAN_RS05405 [WP_004917589_1]

11. Phosphatidylserine syntase (n-C18:1) (PSSA181), EC 2.7.8.8
   CDP-1,2-dioctadec-11-enoylglycerol + L-Serine => CMP + H+ + Phosphatidylserine (dioctadec-11-enoyl, n-C18:1)  (cytosol)
   Genes: RIEAN_RS02735 [WP_013446836_1]

12. Phosphatidylserine decarboxylase (n-C18:1) (PSD181), EC 4.1.1.65
   H+ + Phosphatidylserine (dioctadec-11-enoyl, n-C18:1) => CO2 + Phosphatidylethanolamine (dioctadec-11-enoyl, n-C18:1)  (cytosol)
   Genes: RIEAN_RS05400 [WP_004917590_1]

13. Lysophospholipase L2 (2-acylglycerophosphotidate, n-C18:1) (LPLIPAL2A181)
   2-octadec-11-enoyl-sn-glycerol 3-phosphate + H2O => Glycerol 3-phosphate + 2 H+ + Octadecenoate (n-C18:1)  (cytosol)

14. Glycerol-3-phosphate acyltransferase (C12:0) (G3PAT120), EC 2.3.1.15
   Dodecanoyl-ACP (n-C12:0ACP) + Glycerol 3-phosphate => 1-dodecanoyl-sn-glycerol 3-phosphate + Acyl carrier protein  (cytosol)

15. 1-tetradecanoyl-sn-glycerol 3-phosphate O-acyltransferase (n-C12:0) (AGPAT120), EC 2.3.1.51
   1-dodecanoyl-sn-glycerol 3-phosphate + Dodecanoyl-ACP (n-C12:0ACP) => Acyl carrier protein + 1,2-didodecanoyl-sn-glycerol 3-phosphate  (cytosol)
   Genes: RIEAN_RS07405 [WP_004916644_1]

16. CDP-diacylglycerol synthetase (n-C12:0) (DASYN120), EC 2.7.7.41
   CTP + H+ + 1,2-didodecanoyl-sn-glycerol 3-phosphate => CDP-1,2-didodecanoylglycerol + Diphosphate  (cytosol)
   Genes: RIEAN_RS05090 [WP_004917128_1] or RIEAN_RS05405 [WP_004917589_1]

17. Phosphatidylserine syntase (n-C12:0) (PSSA120), EC 2.7.8.8
   CDP-1,2-didodecanoylglycerol + L-Serine => CMP + H+ + Phosphatidylserine (didodecanoyl, n-C12:0)  (cytosol)
   Genes: RIEAN_RS02735 [WP_013446836_1]

18. Phosphatidylserine decarboxylase (n-C12:0) (PSD120), EC 4.1.1.65
   H+ + Phosphatidylserine (didodecanoyl, n-C12:0) => CO2 + Phosphatidylethanolamine (didodecanoyl, n-C12:0)  (cytosol)
   Genes: RIEAN_RS05400 [WP_004917590_1]

19. Glycerol-3-phosphate acyltransferase (C14:0) (G3PAT140), EC 2.3.1.15
   Glycerol 3-phosphate + Myristoyl-ACP (n-C14:0ACP) => 1-tetradecanoyl-sn-glycerol 3-phosphate + Acyl carrier protein  (cytosol)

20. 1-tetradecanoyl-sn-glycerol 3-phosphate O-acyltransferase (n-C14:0) (AGPAT140), EC 2.3.1.51
   1-tetradecanoyl-sn-glycerol 3-phosphate + Myristoyl-ACP (n-C14:0ACP) => Acyl carrier protein + 1,2-ditetradecanoyl-sn-glycerol 3-phosphate  (cytosol)
   Genes: RIEAN_RS07405 [WP_004916644_1]

21. CDP-diacylglycerol synthetase (n-C14:0) (DASYN140), EC 2.7.7.41
   CTP + H+ + 1,2-ditetradecanoyl-sn-glycerol 3-phosphate => CDP-1,2-ditetradecanoylglycerol + Diphosphate  (cytosol)
   Genes: RIEAN_RS05090 [WP_004917128_1] or RIEAN_RS05405 [WP_004917589_1]

22. Phosphatidylserine syntase (n-C14:0) (PSSA140)
   CDP-1,2-ditetradecanoylglycerol + L-Serine => CMP + H+ + Phosphatidylserine (ditetradecanoyl, n-C14:0)  (cytosol)
   Genes: RIEAN_RS02735 [WP_013446836_1]

23. Phosphatidylserine decarboxylase (n-C14:0) (PSD140)
   H+ + Phosphatidylserine (ditetradecanoyl, n-C14:0) => CO2 + Phosphatidylethanolamine (ditetradecanoyl, n-C14:0)  (cytosol)
   Genes: RIEAN_RS05400 [WP_004917590_1]

24. Glycerol-3-phosphate acyltransferase (C14:1) (G3PAT141), EC 2.3.1.15
   Glycerol 3-phosphate + Cis-tetradec-7-enoyl-[acyl-carrier protein] (n-C14:1) => 1-tetradec-7-enoyl-sn-glycerol 3-phosphate + Acyl carrier protein  (cytosol)

25. 1-tetradec-7-enoyl-sn-glycerol 3-phosphate O-acyltransferase (n-C14:1) (AGPAT141), EC 2.3.1.51
   1-tetradec-7-enoyl-sn-glycerol 3-phosphate + Cis-tetradec-7-enoyl-[acyl-carrier protein] (n-C14:1) => Acyl carrier protein + 1,2-ditetradec-7-enoyl-sn-glycerol 3-phosphate  (cytosol)
   Genes: RIEAN_RS07405 [WP_004916644_1]

26. CDP-diacylglycerol synthetase (n-C14:1) (DASYN141), EC 2.7.7.41
   CTP + H+ + 1,2-ditetradec-7-enoyl-sn-glycerol 3-phosphate => CDP-1,2-ditetradec-7-enoylglycerol + Diphosphate  (cytosol)
   Genes: RIEAN_RS05405 [WP_004917589_1]

27. Phosphatidylserine syntase (n-C14:1) (PSSA141)
   CDP-1,2-ditetradec-7-enoylglycerol + L-Serine => CMP + H+ + Phosphatidylserine (ditetradec-7-enoyl, n-C14:1)  (cytosol)
   Genes: RIEAN_RS02735 [WP_013446836_1]

28. Phosphatidylserine decarboxylase (n-C14:1) (PSD141)
   H+ + Phosphatidylserine (ditetradec-7-enoyl, n-C14:1) => CO2 + Phosphatidylethanolamine (ditetradec-7-enoyl, n-C14:1)  (cytosol)
   Genes: RIEAN_RS05400 [WP_004917590_1]

29. Glycerol-3-phosphate acyltransferase (C16:0) (G3PAT160), EC 2.3.1.15
   Glycerol 3-phosphate + Palmitoyl-ACP (n-C16:0ACP) => 1-hexadecanoyl-sn-glycerol 3-phosphate + Acyl carrier protein  (cytosol)

30. 1-hexadecanoyl-sn-glycerol 3-phosphate O-acyltransferase (n-C16:0) (AGPAT160), EC 2.3.1.51
   1-hexadecanoyl-sn-glycerol 3-phosphate + Palmitoyl-ACP (n-C16:0ACP) => Acyl carrier protein + 1,2-dihexadecanoyl-sn-glycerol 3-phosphate  (cytosol)
   Genes: RIEAN_RS07405 [WP_004916644_1]

31. CDP-diacylglycerol synthetase (n-C16:0) (DASYN160), EC 2.7.7.41
   CTP + H+ + 1,2-dihexadecanoyl-sn-glycerol 3-phosphate => CDP-1,2-dihexadecanoylglycerol + Diphosphate  (cytosol)
   Genes: RIEAN_RS05090 [WP_004917128_1] or RIEAN_RS05405 [WP_004917589_1]

32. Phosphatidylserine syntase (n-C16:0) (PSSA160), EC 2.7.8.8
   CDP-1,2-dihexadecanoylglycerol + L-Serine => CMP + H+ + Phosphatidylserine (dihexadecanoyl, n-C16:0)  (cytosol)
   Genes: RIEAN_RS02735 [WP_013446836_1]

33. Phosphatidylserine decarboxylase (n-C16:0) (PSD160), EC 4.1.1.65
   H+ + Phosphatidylserine (dihexadecanoyl, n-C16:0) => CO2 + Phosphatidylethanolamine (dihexadecanoyl, n-C16:0)  (cytosol)
   Genes: RIEAN_RS05400 [WP_004917590_1]

34. Glycerol-3-phosphate acyltransferase (C18:0) (G3PAT180), EC 2.3.1.15
   Glycerol 3-phosphate + Octadecanoyl-ACP (n-C18:0ACP) => 1-octadecanoyl-sn-glycerol 3-phosphate + Acyl carrier protein  (cytosol)

35. 1-octadecanoyl-sn-glycerol 3-phosphate O-acyltransferase (n-C18:0) (AGPAT180), EC 2.3.1.51
   1-octadecanoyl-sn-glycerol 3-phosphate + Octadecanoyl-ACP (n-C18:0ACP) => Acyl carrier protein + 1,2-dioctadecanoyl-sn-glycerol 3-phosphate  (cytosol)
   Genes: RIEAN_RS07405 [WP_004916644_1]

36. CDP-diacylglycerol synthetase (n-C18:0) (DASYN180), EC 2.7.7.41
   CTP + H+ + 1,2-dioctadecanoyl-sn-glycerol 3-phosphate => CDP-1,2-dioctadecanoylglycerol + Diphosphate  (cytosol)
   Genes: RIEAN_RS05090 [WP_004917128_1] or RIEAN_RS05405 [WP_004917589_1]

37. Phosphatidylserine syntase (n-C18:0) (PSSA180), EC 2.7.8.8
   CDP-1,2-dioctadecanoylglycerol + L-Serine => CMP + H+ + Phosphatidylserine (dioctadecanoyl, n-C18:0)  (cytosol)
   Genes: RIEAN_RS02735 [WP_013446836_1]

38. Phosphatidylserine decarboxylase (n-C18:0) (PSD180), EC 4.1.1.65
   H+ + Phosphatidylserine (dioctadecanoyl, n-C18:0) => CO2 + Phosphatidylethanolamine (dioctadecanoyl, n-C18:0)  (cytosol)
   Genes: RIEAN_RS05400 [WP_004917590_1]

39. Glycerol-3-phosphate acyltransferase (C18:1) (G3PAT181), EC 2.3.1.15
   Glycerol 3-phosphate + Cis-octadec-11-enoyl-[acyl-carrier protein] (n-C18:1) => 1-octadec-11-enoyl-sn-glycerol 3-phosphate + Acyl carrier protein  (cytosol)

40. 1-octadec-7-enoyl-sn-glycerol 3-phosphate O-acyltransferase (n-C18:1) (AGPAT181), EC 2.3.1.51
   1-octadec-11-enoyl-sn-glycerol 3-phosphate + Cis-octadec-11-enoyl-[acyl-carrier protein] (n-C18:1) => Acyl carrier protein + 1,2-dioctadec-11-enoyl-sn-glycerol 3-phosphate  (cytosol)
   Genes: RIEAN_RS07405 [WP_004916644_1]

41. Glycerol-3-phosphate dehydrogenase (NAD) (G3PD1), EC 1.1.1.94
   Glycerol 3-phosphate + NAD+ <=> Dihydroxyacetone phosphate + H+ + NADH  (cytosol)
   Genes: RIEAN_RS08080 [WP_004919683_1]

42. Lysophospholipase L2 (2-acylglycerophosphoethanolamine, n-C14:1) (LPLIPAL2E141)
   2-Acyl-sn-glycero-3-phosphoethanolamine (n-C14:1) + H2O => Sn-Glycero-3-phosphoethanolamine + H+ + Tetradecenoate (n-C14:1)  (cytosol)

43. Glycerophosphodiester phosphodiesterase (Glycerophosphoethanolamine) (GPDDA2), EC 3.1.4.46
   Sn-Glycero-3-phosphoethanolamine + H2O => Ethanolamine + Glycerol 3-phosphate + H+  (cytosol)

44. 2-acyl-glycerophospho-glycerol acyltransferase (n-C14:1) (2AGPGAT141)
   2-Acyl-sn-glycero-3-phosphoglycerol (n-C14:1) + ATP + Tetradecenoate (n-C14:1) => AMP + Phosphatidylglycerol (ditetradec-7-enoyl, n-C14:1) + Diphosphate  (cytosol)

45. Phosphatidate phosphatase (periplasmic, n-C16:1) (PAPA161pp)
   H2O + 1,2-dihexadec-9-enoyl-sn-glycerol 3-phosphate => 1,2-Diacyl-sn-glycerol (dihexadec-9-enoyl, n-C16:1) + Phosphate  (periplasm)

46. Phosphatidate phosphatase (periplasmic, n-C18:1) (PAPA181pp)
   H2O + 1,2-dioctadec-11-enoyl-sn-glycerol 3-phosphate => 1,2-Diacyl-sn-glycerol (dioctadec-11-enoyl, n-C18:1) + Phosphate  (periplasm)

47. Phospholipase A1 (phosphatidate, n-C18:1) (periplasm) (PLIPA1A181pp)
   H2O + 1,2-dioctadec-11-enoyl-sn-glycerol 3-phosphate => 2-octadec-11-enoyl-sn-glycerol 3-phosphate + Octadecenoate (n-C18:1)  (periplasm)

48. Phospholipase A1 (phosphatidylethanolamine, n-C14:1) (periplasm) (PLIPA1E141pp)
   H2O + Phosphatidylethanolamine (ditetradec-7-enoyl, n-C14:1) => 2-Acyl-sn-glycero-3-phosphoethanolamine (n-C14:1) + H+ + Tetradecenoate (n-C14:1)  (periplasm)

49. Phospholipase A1 (phosphatidylglycerol, n-C12:0) (periplasm) (PLIPA1G120pp)
   H2O + Phosphatidylglycerol (didodecanoyl, n-C12:0) => 2-Acyl-sn-glycero-3-phosphoglycerol (n-C12:0) + Dodecanoate (n-C12:0) + H+  (periplasm)

50. Phospholipase A1 (phosphatidylglycerol, n-C14:0) (periplasm) (PLIPA1G140pp)
   H2O + Phosphatidylglycerol (ditetradecanoyl, n-C14:0) => 2-Acyl-sn-glycero-3-phosphoglycerol (n-C14:0) + H+ + Tetradecanoate (n-C14:0)  (periplasm)

51. Phospholipase A1 (phosphatidylglycerol, n-C14:1) (periplasm) (PLIPA1G141pp)
   H2O + Phosphatidylglycerol (ditetradec-7-enoyl, n-C14:1) => 2-Acyl-sn-glycero-3-phosphoglycerol (n-C14:1) + H+ + Tetradecenoate (n-C14:1)  (periplasm)

52. Phospholipase A1 (phosphatidylglycerol, n-C16:0) (periplasm) (PLIPA1G160pp)
   H2O + Phosphatidylglycerol (dihexadecanoyl, n-C16:0) => 2-Acyl-sn-glycero-3-phosphoglycerol (n-C16:0) + H+ + Hexadecanoate (n-C16:0)  (periplasm)

53. Phospholipase A1 (phosphatidylglycerol, n-C18:0) (periplasm) (PLIPA1G180pp)
   H2O + Phosphatidylglycerol (dioctadecanoyl, n-C18:0) => 2-Acyl-sn-glycero-3-phosphoglycerol (n-C18:0) + H+ + Octadecanoate (n-C18:0)  (periplasm)

54. Phospholipase A2 (phosphatidylethanolamine, n-C12:0) (periplasm) (PLIPA2E120pp)
   H2O + Phosphatidylethanolamine (didodecanoyl, n-C12:0) => 1-Acyl-sn-glycero-3-phosphoethanolamine (n-C12:0) + Dodecanoate (n-C12:0) + H+  (periplasm)

55. Lysophospholipase L1 (2-acylglycerophosphoethanolamine, n-C12:0) (periplasm) (LPLIPAL1E120pp)
   1-Acyl-sn-glycero-3-phosphoethanolamine (n-C12:0) + H2O => Dodecanoate (n-C12:0) + Sn-Glycero-3-phosphoethanolamine + H+  (periplasm)

56. Phospholipase A2 (phosphatidylethanolamine, n-C14:0) (periplasm) (PLIPA2E140pp)
   H2O + Phosphatidylethanolamine (ditetradecanoyl, n-C14:0) => 1-Acyl-sn-glycero-3-phosphoethanolamine (n-C14:0) + H+ + Tetradecanoate (n-C14:0)  (periplasm)

57. Lysophospholipase L1 (2-acylglycerophosphoethanolamine, n-C14:0) (periplasm) (LPLIPAL1E140pp)
   1-Acyl-sn-glycero-3-phosphoethanolamine (n-C14:0) + H2O => Sn-Glycero-3-phosphoethanolamine + H+ + Tetradecanoate (n-C14:0)  (periplasm)

58. Phospholipase A2 (phosphatidylethanolamine, n-C16:0) (periplasm) (PLIPA2E160pp)
   H2O + Phosphatidylethanolamine (dihexadecanoyl, n-C16:0) => 1-Acyl-sn-glycero-3-phosphoethanolamine (n-C16:0) + H+ + Hexadecanoate (n-C16:0)  (periplasm)

59. Lysophospholipase L1 (2-acylglycerophosphoethanolamine, n-C16:0) (periplasm) (LPLIPAL1E160pp)
   1-Acyl-sn-glycero-3-phosphoethanolamine (n-C16:0) + H2O => Sn-Glycero-3-phosphoethanolamine + H+ + Hexadecanoate (n-C16:0)  (periplasm)

60. Phospholipase A2 (phosphatidylethanolamine, n-C18:0) (periplasm) (PLIPA2E180pp)
   H2O + Phosphatidylethanolamine (dioctadecanoyl, n-C18:0) => 1-Acyl-sn-glycero-3-phosphoethanolamine (n-C18:0) + H+ + Octadecanoate (n-C18:0)  (periplasm)

61. Lysophospholipase L1 (2-acylglycerophosphoethanolamine, n-C18:0) (periplasm) (LPLIPAL1E180pp)
   1-Acyl-sn-glycero-3-phosphoethanolamine (n-C18:0) + H2O => Sn-Glycero-3-phosphoethanolamine + H+ + Octadecanoate (n-C18:0)  (periplasm)